Pathway: Taurine and hypotaurine metabolism - Moritella sp. 36
KEGG pathway moq00430
Organism: Moritella sp. 36 (Prokaryotes > Bacteria > other Gammaproteobacteria > Moritella)
The steps and any description are KEGG's general ones. This genome's genes are matched to them by orthology.
Only part of this genome's gene assignments is listed here.
Class: Metabolism > Metabolism of other amino acids

## Phosphate acetyltransferase-acetate kinase pathway, acetyl-CoA => acetate (module M00579, complete in this genome)
1. Acetyl-CoA <=> Acetyl phosphate. Acetyl-CoA + Orthophosphate <=> CoA + Acetyl phosphate (R00230, EC 2.3.1.8). Catalysed by phosphate acetyltransferase: pta (HWV03_16005).
2. Acetyl phosphate <=> Acetate. ATP + Acetate <=> ADP + Acetyl phosphate (R00315, EC 2.7.2.1). Catalysed by acetate kinase: HWV03_07220, HWV03_16000.

## Further reactions
  L-Glutamate => 2-Oxoglutarate. L-Glutamate + NAD+ + H2O <=> 2-Oxoglutarate + Ammonia + NADH + H+ (R00243, EC 1.4.1.2). Catalysed by glutamate dehydrogenase: HWV03_11565.
  Taurine => 5-L-Glutamyl-taurine. (5-L-Glutamyl)-peptide + Taurine <=> Peptide + 5-L-Glutamyl-taurine (R01687, EC 2.3.2.2). Catalysed by gamma-glutamyltranspeptidase / glutathione hydrolase: ggt (HWV03_06245).

## Modules complete in this genome
  Phosphate acetyltransferase-acetate kinase pathway, acetyl-CoA => acetate (M00579)
